Organism: Punica granatum
Source: MapMan bin assignment (PLAZA 5.0)

Genes assigned to this bin (1):
- PGR031G3724

MapMan bin: Chromatin organisation > nucleosome remodeling > SWI/SNF chromatin remodeling complexes > core modules > component BSH
Identifier: 12.4.1.1.5
Parent bin: Chromatin organisation > nucleosome remodeling > SWI/SNF chromatin remodeling complexes > core modules
